GMP biosynthesis in Quadrisphaera granulorum

Class: Purine metabolism. Proteins placed by automatic annotation (unreviewed entries).

Sub-pathway: GMP from XMP (L-Gln route)
Step 1 of 1: GMP synthase (glutamine-hydrolyzing) (EC 6.3.5.2). Genes: guaA (BXY45_10363, A0A316ACE9)
  XMP + L-glutamine + ATP + H2O = GMP + L-glutamate + AMP + diphosphate + 2 H(+) [RHEA:11680]
